# RNA polymerase - Methylovirgula ligni
KEGG pathway mlg03020
Organism: Methylovirgula ligni (Prokaryotes > Bacteria > Alphaproteobacteria > Methylovirgula)
The steps and any description are KEGG's general ones. This genome's genes are matched to them by orthology.
Class: Genetic Information Processing > Transcription

## Genes
- rpoB (CWB41_15770): DNA-directed RNA polymerase subunit beta [K03043; EC 2.7.7.6]
- rpoC (CWB41_15765): DNA-directed RNA polymerase subunit beta' [K03046; EC 2.7.7.6]
- CWB41_15615: DNA-directed RNA polymerase subunit alpha [K03040; EC 2.7.7.6]
- CWB41_10190: DNA-directed RNA polymerase subunit omega [K03060; EC 2.7.7.6]
